Pathway: Biosynthesis of unsaturated fatty acids - Streptomyces alfalfae
KEGG pathway ssia01040
Organism: Streptomyces alfalfae (Prokaryotes > Bacteria > Actinomycetota > Streptomyces)
Genes are placed on KEGG's reference pathway by orthology. The organism may not use every step.
Class: Metabolism > Lipid metabolism

Reactions:
  (6Z,9Z,12Z,15Z,18Z,21Z)-Tetracosahexaenoyl-CoA => (2E,6Z,9Z,12Z,15Z,18Z,21Z)-Tetracosaheptaenoyl-CoA. (6Z,9Z,12Z,15Z,18Z,21Z)-Tetracosahexaenoyl-CoA + Oxygen <=> (2E,6Z,9Z,12Z,15Z,18Z,21Z)-Tetracosaheptaenoyl-CoA + Hydrogen peroxide (R07934, EC 1.3.3.6). Catalysed by acyl-CoA oxidase: A7J05_34085.
  (6Z,9Z,12Z,15Z,18Z)-Tetracosapentaenoyl-CoA => (2E,6Z,9Z,12Z,15Z,18Z)-Tetracosahexaenoyl-CoA. (6Z,9Z,12Z,15Z,18Z)-Tetracosapentaenoyl-CoA + Oxygen <=> (2E,6Z,9Z,12Z,15Z,18Z)-Tetracosahexaenoyl-CoA + Hydrogen peroxide (R07950, EC 1.3.3.6). Catalysed by acyl-CoA oxidase: A7J05_34085.
  Palmitoyl-CoA => Hexadecanoic acid. Palmitoyl-CoA + H2O <=> CoA + Hexadecanoic acid (R01274, EC 3.1.2.20). Catalysed by acyl-CoA thioesterase II: A7J05_23395, A7J05_31665.
  Octadecanoyl-[acyl-carrier protein] => Oleoyl-[acyl-carrier protein]. Octadecanoyl-[acyl-carrier protein] + 2 Reduced ferredoxin + Oxygen + 2 H+ <=> Oleoyl-[acyl-carrier protein] + 2 Oxidized ferredoxin + 2 H2O (R03370, EC 1.14.19.2). Catalysed by acyl-[acyl-carrier protein] desaturase: A7J05_05350.
  Stearoyl-CoA => Oleoyl-CoA. Stearoyl-CoA + 2 Ferrocytochrome b5 + Oxygen + 2 H+ <=> Oleoyl-CoA + 2 Ferricytochrome b5 + 2 H2O (R02222, EC 1.14.19.1). Catalysed by stearoyl-CoA desaturase (Delta-9 desaturase): A7J05_21080.
  Links Stearoyl-CoA and Oleoyl-CoA. Stearoyl-CoA + NADPH + H+ + Oxygen <=> Oleoyl-CoA + NADP+ + 2 H2O (R12048, EC 1.14.19.-). Catalysed by NADPH-dependent stearoyl-CoA 9-desaturase: A7J05_34925; stearoyl-CoA 9-desaturase NADPH oxidoreductase: A7J05_34930.
  Palmitoyl-CoA => Palmitoleoyl-CoA. Palmitoyl-CoA + 2 Ferrocytochrome b5 + Oxygen + 2 H+ <=> Palmitoleoyl-CoA + 2 Ferricytochrome b5 + 2 H2O (R12173, EC 1.14.19.1). Catalysed by stearoyl-CoA desaturase (Delta-9 desaturase): A7J05_21080.
